# RNA degradation - Neorickettsia findlayensis
KEGG pathway nef03018
Organism: Neorickettsia findlayensis (Prokaryotes > Bacteria > Alphaproteobacteria > Neorickettsia)
The steps and any description are KEGG's general ones. This genome's genes are matched to them by orthology.
Class: Genetic Information Processing > Folding, sorting and degradation

## Genes
GP480_00445: Rne/Rng family ribonuclease [K08300; EC 3.1.26.12]
GP480_02980: phosphopyruvate hydratase [K01689; EC 4.2.1.11]
pnp (GP480_00240): polyribonucleotide nucleotidyltransferase [K00962; EC 2.7.7.8]
GP480_00290: transcription termination factor Rho [K03628]
GP480_03370: MBL fold metallo-hydrolase [K12574; EC 3.1.-.-]
dnaK (GP480_00075): molecular chaperone DnaK [K04043]
groL (GP480_02590): chaperonin GroEL [K04077; EC 5.6.1.7]
GP480_02610: CCA tRNA nucleotidyltransferase [K00970; EC 2.7.7.19]
